Glycerol degradation via glycerol kinase pathway in Clostridium niameyense

Class: Polyol metabolism. Proteins placed by automatic annotation (unreviewed entries).

Sub-pathway: sn-glycerol 3-phosphate from glycerol
Step 1 of 1: glycerol kinase (EC 2.7.1.30). Genes: glpK (FDF74_01120, A0A6M0R7Q4)
  glycerol + ATP = sn-glycerol 3-phosphate + ADP + H(+) [RHEA:21644]
